One subsystem of Minicystis-rosea (paromita98/RECONSTRUCTION-OF-GENOME-SCALE-METABOLIC-MODEL), a genome-scale metabolic model of Minicystis rosea: 17 reactions and 1 gene.

1. ATP:2'-deoxy-5-hydroxymethylcytidine-5'-diphosphate phosphotransferase, EC 2.7.4.6
   ATP + 2'-Deoxy-5-hydroxymethylcytidine-5'-diphosphate ⇌ ADP + 2'-Deoxy-5-hydroxymethylcytidine-5'-triphosphate  (cytosol)

2. ATP:UDP phosphotransferase, EC 2.7.4.6
   ATP + UDP ⇌ ADP + UTP  (cytosol)

3. ATP:GDP phosphotransferase, EC 2.7.4.6
   ATP + GDP ⇌ ADP + GTP  (cytosol)

4. ATP:nucleoside-diphosphate phosphotransferase, EC 2.7.4.6
   ATP + NDP ⇌ ADP + NTP  (cytosol)

5. ATP:CDP phosphotransferase, EC 2.7.4.6
   ATP + CDP ⇌ ADP + CTP  (cytosol)

6. ATP:IDP phosphotransferase, EC 2.7.4.6
   ATP + IDP ⇌ ADP + ITP  (cytosol)

7. ATP:dTDP phosphotransferase, EC 2.7.4.6
   ATP + dTDP ⇌ ADP + TTP  (cytosol)

8. ATP:dIDP phosphotransferase, EC 2.7.4.6
   ATP + dIDP ⇌ ADP + dITP  (cytosol)

9. ATP:dADP phosphotransferase, EC 2.7.4.6
   ATP + dADP ⇌ ADP + dATP  (cytosol)

10. ATP:dGDP phosphotransferase, EC 2.7.4.6
   ATP + dGDP ⇌ ADP + dGTP  (cytosol)

11. ATP:dCDP phosphotransferase, EC 2.7.4.6
   ATP + dCDP ⇌ ADP + dCTP  (cytosol)

12. ATP:dUDP phosphotransferase, EC 2.7.4.6
   ATP + dUDP ⇌ ADP + dUTP  (cytosol)

13. 2'-Deoxyadenosine 5'-diphosphate:oxidized-thioredoxin 2'-oxidoreductase, EC 1.17.4.1
   ADP + trdrd → H2O + dADP + trdox  (cytosol)
   Genes: NZ_CP016211_1_14755132_14757546

14. 2'-Deoxyribonucleoside diphosphate:oxidized-thioredoxin 2'-oxidoreductase, EC 1.17.4.1
   H2O + trdox + 2'-Deoxyribonucleoside diphosphate ⇌ trdrd + Ribonucleoside diphosphate  (cytosol)
   Genes: NZ_CP016211_1_14755132_14757546

15. 2'-Deoxyguanosine 5'-diphosphate:oxidized-thioredoxin 2'-oxidoreductase, EC 1.17.4.1
   GDP + trdrd → H2O + dGDP + trdox  (cytosol)
   Genes: NZ_CP016211_1_14755132_14757546

16. 2'-Deoxyuridine 5'-diphosphate:oxidized-thioredoxin 2'-oxidoreductase, EC 1.17.4.1
   UDP + trdrd → H2O + dUDP + trdox  (cytosol)
   Genes: NZ_CP016211_1_14755132_14757546

17. 2'-Deoxycytidine diphosphate:oxidized-thioredoxin 2'-oxidoreductase, EC 1.17.4.1
   CDP + trdrd → H2O + dCDP + trdox  (cytosol)
   Genes: NZ_CP016211_1_14755132_14757546

Subsystem: adenosine deoxyribonucleotides de novo biosynthesis